One subsystem of AGORA2 Pediococcus acidilactici ERR2221293, a genome-scale metabolic model of Pediococcus acidilactici ERR2221293, version 2.01: 3 reactions and 2 genes.
Reactions are grouped by the subsystem they have in other AGORA2 strains.

1. Phosphoglycolate Phosphatase, EC 3.1.3.18
   2-phosphonatoglycolate(3-) + H2O => glycolate + phosphate  (cytoplasm)
   Genes: ERR2221293.contigs.RAST.CDS.1152
   MetaNetX MNXR4193

2. tartronate semialdehyde reductase irreversible
   2-Hydroxy-3-oxopropanoate + H+ + NADH => D-glycerate + NAD+  (cytoplasm)
   Genes: ERR2221293.contigs.RAST.CDS.689

3. tartronate semialdehyde reductase, NADP, EC 1.1.1.60
   2-Hydroxy-3-oxopropanoate + H+ + NADPH <=> D-glycerate + NADP+  (cytoplasm)
   Genes: ERR2221293.contigs.RAST.CDS.689
   MetaNetX MNXR6034

Genes: ERR2221293.contigs.RAST.CDS.1152, ERR2221293.contigs.RAST.CDS.689

Subsystem: Glyoxylate and dicarboxylate metabolism